Integrated stress response (ISR) signaling pathway - Verrucomicrobium sp. GAS474
KEGG pathway veg04156
Organism: Verrucomicrobium sp. GAS474 (Prokaryotes > Bacteria > Verrucomicrobiota > Verrucomicrobium)
Genes are placed on KEGG's reference pathway by orthology. The organism may not use every step.
Class: Cellular Processes > Cell growth and death

Genes
* SAMN05444156_0055: tRNA-Met [K14230]
* SAMN05444156_2036: tRNA-Met [K14230]
* SAMN05444156_2041: tRNA-Met [K14230]
* SAMN05444156_2482: molecular chaperone DnaK [K04043]
* SAMN05444156_2542: molecular chaperone DnaK [K04043]
* SAMN05444156_1604: chaperonin GroEL [K04077; EC 5.6.1.7]
* SAMN05444156_2540: chaperonin GroEL [K04077; EC 5.6.1.7]
